Secondary metabolism > terpenoids > mevalonate pathway > acetyl-CoA C-acyltransferase
Utricularia gibba, MapMan bin assignment (PLAZA 5.0)

Identifier: 9.1.1.1
Parent bin: Secondary metabolism > terpenoids > mevalonate pathway

Genes assigned to this bin (3):
- unitig_746.g26646
- unitig_899.g15342
- unitig_748.g7909
